Vitamin B6 metabolism in Bacteroides fragilis ERR2221134
Subsystem of AGORA2 Bacteroides fragilis ERR2221134, a genome-scale metabolic model of Bacteroides fragilis ERR2221134, version 2.01. It holds 13 reactions and 8 genes.

1. Erythrose 4-phosphate dehydrogenase (E4PD), EC 1.2.1.72
   D-Erythrose 4-phosphate + H2O + NAD+ <-> 4-Phospho-D-erythronate + 2 H+ + NADH  (cytosol)
   Genes: ERR2221134.contigs.RAST.CDS.1608

2. Erythronate 4-phosphate (4per) dehydrogenase (PERD), EC 1.1.1.290
   4-Phospho-D-erythronate + NAD+ <-> H+ + NADH + 2-Oxo-3-hydroxy-4-phosphobutanoate  (cytosol)
   Genes: ERR2221134.contigs.RAST.CDS.1840

3. O-Phospho-4-hydroxy-L-threonine:2-oxoglutarate aminotransferase (OHPBAT), EC 2.6.1.52
   L-glutamate + 2-Oxo-3-hydroxy-4-phosphobutanoate <-> 2-Oxoglutarate + O-Phospho-4-hydroxy-L-threonine  (cytosol)
   Genes: ERR2221134.contigs.RAST.CDS.3809

4. 4-Hydroxy-L-threonine synthase (4HTHRS), EC 4.2.3.1
   H2O + O-Phospho-4-hydroxy-L-threonine -> 4-Hydroxy-L-threonine + phosphate  (cytosol)
   Genes: ERR2221134.contigs.RAST.CDS.3467

5. NAD-dependent threonine 4-phosphate dehydrogenase (PHTHRDH), EC 1.1.1.262
   NAD+ + O-Phospho-4-hydroxy-L-threonine <-> 2-Amino-3-oxo-4-phosphonooxybutyrate + H+ + NADH  (cytosol)
   Genes: ERR2221134.contigs.RAST.CDS.1717

6. pyridoxine 5-phosphate synthase (PDX5PSYN), EC 2.6.99.2
   3-Amino-2-oxopropyl phosphate + 1-deoxy-D-xylulose 5-phosphate -> 2 H2O + H+ + Pyridoxine 5-phosphate + phosphate  (cytosol)
   Genes: ERR2221134.contigs.RAST.CDS.160

7. Pyridoxine 5-Phosphate Oxidase (PDX5PO), EC 1.4.3.5
   O2 + Pyridoxine 5-phosphate -> Hydrogen peroxide + Pyridoxal 5-phosphate  (cytosol)
   Genes: ERR2221134.contigs.RAST.CDS.3024

8. pyridoxine 5-phosphate oxidase (anaerboic (PDX5PO2), EC 1.4.3.5
   NAD+ + Pyridoxine 5-phosphate -> H+ + NADH + Pyridoxal 5-phosphate  (cytosol)

9. Pyridoxine biosynthesis glutamine amidotransferase (PLPS), EC 2.4.2.-
   Glyceraldehyde 3-phosphate + L-glutamine + D-ribulose 5-phosphate(2-) -> L-glutamate + 3 H2O + H+ + phosphate + Pyridoxal 5-phosphate  (cytosol)

10. Pyridoxamine Kinase (PYDAMK), EC 2.7.1.35
   ATP + Pyridoxamine -> ADP + H+ + Pyridoxamine 5-phosphate  (cytosol)
   Genes: ERR2221134.contigs.RAST.CDS.2794

11. Pyridoxamine 5-Phosphate Oxidase (PYAM5POr), EC 1.4.3.5
   H2O + O2 + Pyridoxamine 5-phosphate -> Hydrogen peroxide + Ammonium + Pyridoxal 5-phosphate  (cytosol)
   Genes: ERR2221134.contigs.RAST.CDS.3024

12. Pyridoxal Kinase (PYDXK), EC 2.7.1.35
   ATP + Pyridoxal -> ADP + H+ + Pyridoxal 5-phosphate  (cytosol)
   Genes: ERR2221134.contigs.RAST.CDS.2794

13. Pyridoxine Kinase (PYDXNK), EC 2.7.1.35
   ATP + Pyridoxine -> ADP + H+ + Pyridoxine 5-phosphate  (cytosol)
   Genes: ERR2221134.contigs.RAST.CDS.2794